Organism: Halomonas daqiaonensis. Proteins placed by automatic annotation (unreviewed entries).

Sub-pathway: XMP from IMP
Step 1 of 1: IMP dehydrogenase (EC 1.1.1.205). Genes: guaB (SAMN04488129_10721, A0A1H7MMT9)
  IMP + NAD(+) + H2O = XMP + NADH + H(+) [RHEA:11708]

Pathway: XMP biosynthesis via de novo pathway (purine metabolism) in Halomonas daqiaonensis.
